(R)-pantothenate biosynthesis in Pseudonocardia kunmingensis

Class: Cofactor biosynthesis. Proteins placed by automatic annotation (unreviewed entries).

Sub-pathway: (R)-pantoate from 3-methyl-2-oxobutanoate
Step 1 of 2: 3-methyl-2-oxobutanoate hydroxymethyltransferase (EC 2.1.2.11). Genes: panB (FB558_3302, A0A543DN70)
  (6R)-5,10-methylene-5,6,7,8-tetrahydrofolate + 3-methyl-2-oxobutanoate + H2O = 2-dehydropantoate + (6S)-5,6,7,8-tetrahydrofolate [RHEA:11824]
Step 2 of 2: 2-dehydropantoate 2-reductase (EC 1.1.1.169). Genes: FB558_8421 (A0A543CXS2), FB558_4397 (A0A543DR59), FB558_0786 (A0A543DXG8)
  (R)-pantoate + NADP(+) = 2-dehydropantoate + NADPH + H(+) [RHEA:16233]

Sub-pathway: beta-alanine from L-aspartate
Step 1 of 1: aspartate 1-decarboxylase (EC 4.1.1.11). Genes: panD (FB558_3723, A0A543DPB2)
  L-aspartate + H(+) = beta-alanine + CO2 [RHEA:19497]

Sub-pathway: (R)-pantothenate from (R)-pantoate and beta-alanine
Step 1 of 1: pantoate--beta-alanine ligase (AMP-forming) (EC 6.3.2.1). Genes: panC (FB558_2612, A0A543E2M0)
  (R)-pantoate + beta-alanine + ATP = (R)-pantothenate + AMP + diphosphate + H(+) [RHEA:10912]
